# Plant reproduction > seed maturation > transcription factor (ABI3)

Organism: Oryza sativa Japonica Group
Source: MapMan bin assignment (MapMan store resource 541)

Genes assigned to this bin (1):
- LOC4324314 (B3 domain-containing protein VP1-like)

Identifier: 28.6.1
Parent bin: Plant reproduction > seed maturation
